Pathway: Peptidoglycan biosynthesis - Anaerotignum propionicum
KEGG pathway cpro00550
Organism: Anaerotignum propionicum (Prokaryotes > Bacteria > Clostridia > Anaerotignum)
Projected from a reference pathway through KEGG orthologs, so not all of it need apply to this organism.
Class: Metabolism > Glycan biosynthesis and metabolism

Reactions
  UDP-N-acetyl-alpha-D-glucosamine => UDP-N-acetyl-3-(1-carboxyvinyl)-D-glucosamine. Phosphoenolpyruvate + UDP-N-acetyl-alpha-D-glucosamine <=> UDP-N-acetyl-3-(1-carboxyvinyl)-D-glucosamine + Orthophosphate (R00660, EC 2.5.1.7). Catalysed by UDP-N-acetylglucosamine 1-carboxyvinyltransferase: murAA_1 (CPRO_08080), murAB (CPRO_26890), murAA_2 (CPRO_28230).
  UDP-N-acetyl-3-(1-carboxyvinyl)-D-glucosamine => UDP-N-acetylmuramate. UDP-N-acetylmuramate + NAD+ <=> UDP-N-acetyl-3-(1-carboxyvinyl)-D-glucosamine + NADH + H+ (R03191, EC 1.3.1.98). Catalysed by UDP-N-acetylmuramate dehydrogenase: murB (CPRO_15340).
  UDP-N-acetylmuramate => UDP-N-acetylmuramoyl-L-alanine. ATP + UDP-N-acetylmuramate + L-Alanine <=> ADP + Orthophosphate + UDP-N-acetylmuramoyl-L-alanine (R03193, EC 6.3.2.8). Catalysed by UDP-N-acetylmuramate--alanine ligase: murC (CPRO_26860).
  UDP-N-acetylmuramoyl-L-alanine => UDP-N-acetylmuramoyl-L-alanyl-D-glutamate. ATP + UDP-N-acetylmuramoyl-L-alanine + D-Glutamate <=> ADP + Orthophosphate + UDP-N-acetylmuramoyl-L-alanyl-D-glutamate (R02783, EC 6.3.2.9). Catalysed by UDP-N-acetylmuramoylalanine--D-glutamate ligase: murD (CPRO_11980).
  UDP-N-acetylmuramoyl-L-alanyl-gamma-D-glutamyl-L-lysine + D-Alanyl-D-alanine => UDPMurNAc(oyl-L-Ala-D-gamma-Glu-L-Lys-D-Ala-D-Ala). ATP + UDP-N-acetylmuramoyl-L-alanyl-gamma-D-glutamyl-L-lysine + D-Alanyl-D-alanine <=> ADP + Orthophosphate + UDPMurNAc(oyl-L-Ala-D-gamma-Glu-L-Lys-D-Ala-D-Ala) (R04573, EC 6.3.2.10). Catalysed by UDP-N-acetylmuramoyl-tripeptide--D-alanyl-D-alanine ligase: murF (CPRO_11960).
  UDPMurNAc(oyl-L-Ala-D-gamma-Glu-L-Lys-D-Ala-D-Ala) + di-trans,poly-cis-Undecaprenyl phosphate => MurAc(oyl-L-Ala-D-gamma-Glu-L-Lys-D-Ala-D-Ala)-diphospho-undecaprenol. UDPMurNAc(oyl-L-Ala-D-gamma-Glu-L-Lys-D-Ala-D-Ala) + di-trans,poly-cis-Undecaprenyl phosphate <=> UMP + MurAc(oyl-L-Ala-D-gamma-Glu-L-Lys-D-Ala-D-Ala)-diphospho-undecaprenol (R05629, EC 2.7.8.13). Catalysed by phospho-N-acetylmuramoyl-pentapeptide-transferase: mraY (CPRO_11970).
  MurAc(oyl-L-Ala-D-gamma-Glu-L-Lys-D-Ala-D-Ala)-diphospho-undecaprenol => Undecaprenyl-diphospho-N-acetylmuramoyl-(N-acetylglucosamine)-L-alanyl-gamma-D-glutamyl-L-lysyl-D-alanyl-D-alanine. MurAc(oyl-L-Ala-D-gamma-Glu-L-Lys-D-Ala-D-Ala)-diphospho-undecaprenol + UDP-N-acetyl-alpha-D-glucosamine <=> Undecaprenyl-diphospho-N-acetylmuramoyl-(N-acetylglucosamine)-L-alanyl-gamma-D-glutamyl-L-lysyl-D-alanyl-D-alanine + UDP (R05662, EC 2.4.1.227). Catalysed by UDP-N-acetylglucosamine--N-acetylmuramyl-(pentapeptide) pyrophosphoryl-undecaprenol N-acetylglucosamine transferase: murG (CPRO_27150).
  UDP-N-acetylmuramoyl-L-alanyl-D-glutamate => UDP-N-acetylmuramoyl-L-alanyl-gamma-D-glutamyl-meso-2,6-diaminopimelate. ATP + UDP-N-acetylmuramoyl-L-alanyl-D-glutamate + meso-2,6-Diaminoheptanedioate <=> ADP + Orthophosphate + UDP-N-acetylmuramoyl-L-alanyl-gamma-D-glutamyl-meso-2,6-diaminopimelate (R02788, EC 6.3.2.13). Catalysed by UDP-N-acetylmuramoyl-L-alanyl-D-glutamate--2,6-diaminopimelate ligase: murE (CPRO_11950).
  UDP-N-acetylmuramoyl-L-alanyl-gamma-D-glutamyl-meso-2,6-diaminopimelate + D-Alanyl-D-alanine => UDP-N-acetylmuramoyl-L-alanyl-D-glutamyl-6-carboxy-L-lysyl-D-alanyl-D-alanine. ATP + UDP-N-acetylmuramoyl-L-alanyl-gamma-D-glutamyl-meso-2,6-diaminopimelate + D-Alanyl-D-alanine <=> ADP + Orthophosphate + UDP-N-acetylmuramoyl-L-alanyl-D-glutamyl-6-carboxy-L-lysyl-D-alanyl-D-alanine (R04617, EC 6.3.2.10). Catalysed by UDP-N-acetylmuramoyl-tripeptide--D-alanyl-D-alanine ligase: murF.
  UDP-N-acetylmuramoyl-L-alanyl-D-glutamyl-6-carboxy-L-lysyl-D-alanyl-D-alanine + di-trans,poly-cis-Undecaprenyl phosphate => Undecaprenyl-diphospho-N-acetylmuramoyl-L-alanyl-D-glutamyl-meso-2,6-diaminopimeloyl-D-alanyl-D-alanine. UDP-N-acetylmuramoyl-L-alanyl-D-glutamyl-6-carboxy-L-lysyl-D-alanyl-D-alanine + di-trans,poly-cis-Undecaprenyl phosphate <=> UMP + Undecaprenyl-diphospho-N-acetylmuramoyl-L-alanyl-D-glutamyl-meso-2,6-diaminopimeloyl-D-alanyl-D-alanine (R05630, EC 2.7.8.13). Catalysed by phospho-N-acetylmuramoyl-pentapeptide-transferase: mraY.
  Undecaprenyl-diphospho-N-acetylmuramoyl-L-alanyl-D-glutamyl-meso-2,6-diaminopimeloyl-D-alanyl-D-alanine => Undecaprenyl-diphospho-N-acetylmuramoyl-(N-acetylglucosamine)-L-alanyl-D-glutamyl-meso-2,6-diaminopimeloyl-D-alanyl-D-alanine. Undecaprenyl-diphospho-N-acetylmuramoyl-L-alanyl-D-glutamyl-meso-2,6-diaminopimeloyl-D-alanyl-D-alanine + UDP-N-acetyl-alpha-D-glucosamine <=> Undecaprenyl-diphospho-N-acetylmuramoyl-(N-acetylglucosamine)-L-alanyl-D-glutamyl-meso-2,6-diaminopimeloyl-D-alanyl-D-alanine + UDP (R05032, EC 2.4.1.227). Catalysed by UDP-N-acetylglucosamine--N-acetylmuramyl-(pentapeptide) pyrophosphoryl-undecaprenol N-acetylglucosamine transferase: murG.
  UDP-N-acetyl-3-(1-carboxyvinyl)-D-glucosamine => UDP-N-acetylmuramate. UDP-N-acetylmuramate + NADP+ <=> UDP-N-acetyl-3-(1-carboxyvinyl)-D-glucosamine + NADPH + H+ (R03192, EC 1.3.1.98). Catalysed by UDP-N-acetylmuramate dehydrogenase: murB.
  D-Alanine <=> D-Alanyl-D-alanine. ATP + 2 D-Alanine <=> ADP + Orthophosphate + D-Alanyl-D-alanine (R01150, EC 6.3.2.4). Catalysed by D-alanine-D-alanine ligase: ddlA (CPRO_00610).
  trans,trans-Farnesyl diphosphate => di-trans,poly-cis-Undecaprenyl diphosphate. trans,trans-Farnesyl diphosphate + 8 Isopentenyl diphosphate <=> di-trans,poly-cis-Undecaprenyl diphosphate + 8 Diphosphate (R06447, EC 2.5.1.31). Catalysed by undecaprenyl diphosphate synthase: uppS_1 (CPRO_03490), uppS_2 (CPRO_15640).
  di-trans,poly-cis-Undecaprenyl diphosphate => di-trans,poly-cis-Undecaprenyl phosphate. di-trans,poly-cis-Undecaprenyl diphosphate + H2O <=> di-trans,poly-cis-Undecaprenyl phosphate + Orthophosphate (R05627, EC 3.6.1.27). Catalysed by undecaprenyl-diphosphatase: uppP_1 (CPRO_10670), uppP_2 (CPRO_13040).

Other genes on the map
  mrcA (CPRO_13600): penicillin-binding protein 1A [K05366; EC 2.4.99.28, 3.4.16.4]
  ftsW_2 (CPRO_08350): lipid II flippase FtsW [K03588; EC 2.4.99.28]
  ftsW_3 (CPRO_11990): lipid II flippase FtsW [K03588; EC 2.4.99.28]
  ftsW_1 (CPRO_00970): lipid II flippase FtsW [K05837; EC 2.4.99.28]
  pbpA_1 (CPRO_01010): penicillin-binding protein A [K05515; EC 3.4.16.4]
  spoVD_1 (CPRO_11930): stage V sporulation protein D [K08384]
  spoVD_2 (CPRO_11940): stage V sporulation protein D [K08384]
  pbpA_2 (CPRO_08360): penicillin-binding protein A [K05364]
  dacF_1 (CPRO_06970): D-alanyl-D-alanine carboxypeptidase DacF precursor [K07258; EC 3.4.16.4]
  dacA (CPRO_12800): D-alanyl-D-alanine carboxypeptidase DacA precursor [K07258; EC 3.4.16.4]
  dacF_2 (CPRO_20890): D-alanyl-D-alanine carboxypeptidase DacF precursor [K07258; EC 3.4.16.4]
  dacF_3 (CPRO_25440): D-alanyl-D-alanine carboxypeptidase DacF precursor [K07258; EC 3.4.16.4]
  vanYB (CPRO_11600): D-alanyl-D-alanine carboxypeptidase [K07260; EC 3.4.17.14]
